Pathway: Pentose phosphate pathway - Treponema paraluiscuniculi Cuniculi A
KEGG pathway tpl00030
Organism: Treponema paraluiscuniculi Cuniculi A (Prokaryotes > Bacteria > Spirochaetota > Treponema)
Genes are placed on KEGG's reference pathway by orthology. The organism may not use every step.
Class: Metabolism > Carbohydrate metabolism

The pentose phosphate pathway is a process of glucose turnover that produces NADPH as reducing equivalents and pentoses as essential parts of nucleotides. There are two different phases in the pathway. One is irreversible oxidative phase in which glucose-6P is converted to ribulose-5P by oxidative decarboxylation, and NADPH is generated. The other is reversible non-oxidative phase in which phosphorylated sugars are interconverted to generate xylulose-5P, ribulose-5P, and ribose-5P. Phosphoribosyl pyrophosphate (PRPP) formed from ribose-5P is an activated compound used in the biosynthesis of histidine and purine/pyrimidine nucleotides. This pathway map also shows the Entner-Doudoroff pathway where 6-P-gluconate is dehydrated and then cleaved into pyruvate and glyceraldehyde-3P.

[Pentose phosphate pathway, oxidative phase, glucose-6P => ribulose-5P (module M00006, complete in this genome)]
1) beta-D-Glucose 6-phosphate => D-Glucono-1,5-lactone 6-phosphate. beta-D-Glucose 6-phosphate + NADP+ <=> D-Glucono-1,5-lactone 6-phosphate + NADPH + H+ (R02736, EC 1.1.1.363, 1.1.1.49). Catalysed by glucose-6-phosphate 1-dehydrogenase: zwf (TPCCA_0478). Alternatively: beta-D-Glucose 6-phosphate + NAD+ <=> D-Glucono-1,5-lactone 6-phosphate + NADH + H+ (R10907, EC 1.1.1.363). Catalysed by glucose-6-phosphate 1-dehydrogenase: zwf.
2) D-Glucono-1,5-lactone 6-phosphate => 6-Phospho-D-gluconate. D-Glucono-1,5-lactone 6-phosphate + H2O <=> 6-Phospho-D-gluconate (R02035, EC 3.1.1.31). Catalysed by 6-phosphogluconolactonase: TPCCA_0477.
3) 6-Phospho-D-gluconate => D-Ribulose 5-phosphate. 6-Phospho-D-gluconate + NADP+ <=> D-Ribulose 5-phosphate + CO2 + NADPH + H+ (R01528, EC 1.1.1.44). Catalysed by 6-phosphogluconate dehydrogenase: gnd (TPCCA_0331). Alternatively: 6-Phospho-D-gluconate + NAD+ <=> D-Ribulose 5-phosphate + CO2 + NADH + H+ (R10221, EC 1.1.1.343). Catalysed by 6-phosphogluconate dehydrogenase: gnd.

[Pentose phosphate pathway (Pentose phosphate cycle) (module M00004, partly present)]
1) beta-D-Glucose 6-phosphate => D-Glucono-1,5-lactone 6-phosphate. Reaction R02736 (zwf), as in step 1 of module M00006. Alternatively: Reaction R10907 (zwf), as in step 1 of module M00006.
2) D-Glucono-1,5-lactone 6-phosphate => 6-Phospho-D-gluconate. Reaction R02035 (TPCCA_0477), as in step 2 of module M00006.
3) 6-Phospho-D-gluconate => D-Ribulose 5-phosphate. Reaction R01528 (gnd), as in step 3 of module M00006. Alternatively: Reaction R10221 (gnd), as in step 3 of module M00006.
4) D-Ribulose 5-phosphate <=> D-Xylulose 5-phosphate (R01529, EC 5.1.3.1). Catalysed by ribulose-phosphate 3-epimerase: rpe (TPCCA_0945).
5) From the product of step 3: D-Ribulose 5-phosphate <=> D-Ribose 5-phosphate. D-Ribose 5-phosphate <=> D-Ribulose 5-phosphate (R01056, EC 5.3.1.6). Catalysed by ribose 5-phosphate isomerase A: rpiA (TPCCA_0616).
6) D-Ribose 5-phosphate + D-Xylulose 5-phosphate <=> Sedoheptulose 7-phosphate + D-Glyceraldehyde 3-phosphate. Sedoheptulose 7-phosphate + D-Glyceraldehyde 3-phosphate <=> D-Ribose 5-phosphate + D-Xylulose 5-phosphate (R01641, EC 2.2.1.1). Catalysed by transketolase: tktA (TPCCA_0560).
7) Sedoheptulose 7-phosphate + D-Glyceraldehyde 3-phosphate <=> D-Erythrose 4-phosphate + D-Fructose 6-phosphate. Reaction R08575. No gene is listed for this step.
8) D-Erythrose 4-phosphate + D-Xylulose 5-phosphate <=> D-Fructose 6-phosphate + D-Glyceraldehyde 3-phosphate. D-Fructose 6-phosphate + D-Glyceraldehyde 3-phosphate <=> D-Erythrose 4-phosphate + D-Xylulose 5-phosphate (R01067, EC 2.2.1.1). Catalysed by transketolase: tktA.
9) D-Fructose 6-phosphate <=> alpha-D-Glucose 6-phosphate. alpha-D-Glucose 6-phosphate <=> D-Fructose 6-phosphate (R13199, EC 5.3.1.9). Catalysed by glucose-6-phosphate isomerase: pgi (TPCCA_0475).
10) alpha-D-Glucose 6-phosphate <=> beta-D-Glucose 6-phosphate (R02739, EC 5.3.1.9). Catalysed by glucose-6-phosphate isomerase: pgi.

[Formaldehyde assimilation, ribulose monophosphate pathway (module M00345, partly present)]
1) D-Ribulose 5-phosphate + Formaldehyde <=> D-arabino-Hex-3-ulose 6-phosphate. Reaction R05338. No gene is listed for this step.
2) D-arabino-Hex-3-ulose 6-phosphate <=> D-Fructose 6-phosphate. Reaction R05339. No gene is listed for this step.
3) D-Fructose 6-phosphate => D-Fructose 1,6-bisphosphate. ATP + D-Fructose 6-phosphate <=> ADP + D-Fructose 1,6-bisphosphate (R00756, EC 2.7.1.11). Catalysed by 6-phosphofructokinase 1: pfk (TPCCA_0108).
4) D-Fructose 1,6-bisphosphate <=> D-Glyceraldehyde 3-phosphate. D-Fructose 1,6-bisphosphate <=> Glycerone phosphate + D-Glyceraldehyde 3-phosphate (R01068, EC 4.1.2.13). Catalysed by fructose-bisphosphate aldolase, class II: fbaB (TPCCA_0662).

[Further reactions]
- 2-Dehydro-3-deoxy-6-phospho-D-gluconate <=> D-Glyceraldehyde 3-phosphate + Pyruvate (R05605, EC 4.1.2.14). Catalysed by 2-dehydro-3-deoxyphosphogluconate aldolase / (4S)-4-hydroxy-2-oxoglutarate aldolase: eda (TPCCA_0568).
- D-Ribose 5-phosphate <=> 5-Phospho-alpha-D-ribose 1-diphosphate. ATP + D-Ribose 5-phosphate <=> AMP + 5-Phospho-alpha-D-ribose 1-diphosphate (R01049, EC 2.7.6.1). Catalysed by ribose-phosphate pyrophosphokinase: prs (TPCCA_0294).
- D-Fructose 6-phosphate <=> D-Fructose 1,6-bisphosphate. Diphosphate + D-Fructose 6-phosphate <=> Orthophosphate + D-Fructose 1,6-bisphosphate (R00764, EC 2.7.1.90). Catalysed by diphosphate-dependent phosphofructokinase: pfp (TPCCA_0542).
- alpha-D-Glucose 6-phosphate <=> beta-D-Fructose 6-phosphate (R02740, EC 5.3.1.9). Catalysed by glucose-6-phosphate isomerase: pgi.
- alpha-D-Ribose 1-phosphate <=> D-Ribose 5-phosphate (R01057, EC 5.4.2.2). Catalysed by phosphoglucomutase: TPCCA_0642.
- 2-Deoxy-D-ribose 5-phosphate <=> D-Glyceraldehyde 3-phosphate. 2-Deoxy-D-ribose 5-phosphate <=> D-Glyceraldehyde 3-phosphate + Acetaldehyde (R01066, EC 4.1.2.4). Catalysed by deoxyribose-phosphate aldolase: deoC (TPCCA_0264).

[Compounds on the reference map, across all species]
Pyruvate; D-Glucose; D-Fructose 6-phosphate; D-Ribose 5-phosphate; D-Glyceraldehyde 3-phosphate; 5-Phospho-alpha-D-ribose 1-diphosphate; D-Ribose; 3-Phospho-D-glycerate; D-Glucono-1,5-lactone; D-Ribulose 5-phosphate; 2-Dehydro-3-deoxy-D-gluconate; beta-D-Glucose; D-Xylulose 5-phosphate; D-Gluconic acid; D-Glycerate; D-Erythrose 4-phosphate; 6-Phospho-D-gluconate; D-Fructose 1,6-bisphosphate; D-Glyceraldehyde; alpha-D-Ribose 1-phosphate; 2-Phospho-D-glycerate; alpha-D-Glucose 6-phosphate; 2-Deoxy-D-ribose 1-phosphate; 2-Deoxy-D-ribose 5-phosphate; D-Ribose 1,5-bisphosphate; beta-D-Glucose 6-phosphate; D-Ribulose 1,5-bisphosphate; 6-Phospho-2-dehydro-D-gluconate; D-Glucono-1,5-lactone 6-phosphate; Deoxyribose; Sedoheptulose; 2-Amino-2-deoxy-D-gluconate; 2-Dehydro-3-deoxy-6-phospho-D-gluconate; Sedoheptulose 7-phosphate; D-arabino-Hex-3-ulose 6-phosphate; 2-Keto-D-gluconic acid; D-Glucosaminate-6-phosphate

[Modules complete in this genome]
- PRPP biosynthesis, ribose-5P => PRPP (M00005)
- Pentose phosphate pathway, oxidative phase, glucose-6P => ribulose-5P (M00006)

[Related pathways]
- Glycolysis / Gluconeogenesis; Galactose metabolism; Purine metabolism; Pyrimidine metabolism; Glyoxylate and dicarboxylate metabolism; Vitamin B6 metabolism
